Cytoskeleton organisation > microfilament network > actin polymerisation > SCAR/WAVE ARP2/3-activating complex > component BRK1
Panicum hallii, MapMan bin assignment (PLAZA 5.0)

Identifier: 20.2.2.2.3
Parent bin: Cytoskeleton organisation > microfilament network > actin polymerisation > SCAR/WAVE ARP2/3-activating complex

Genes assigned to this bin (1):
- Pahal.1G459200
